EMBL GEMs Thermomonospora chromogena DSM 43794: Histidine metabolism
Organism: Thermomonospora chromogena DSM 43794
16 reactions and 19 genes.
The model file names no subsystems; reactions are grouped by the subsystem or pathway that their identifiers have in BiGG, VMH, KEGG or MetaCyc, so a group may be only a fragment of its pathway.

- Allantoate + H2O <-> (-)-Ureidoglycolate + Urea in the cytosol. Allantoate amidinohydrolase  reversible (EC 3.5.3.4), encoded by WP_093260015.1.
- ATP + Alpha-D-Ribose 5-phosphate <-> AMP + H+ + 5-Phospho-alpha-D-ribose 1-diphosphate in the cytosol. Phosphoribosylpyrophosphate synthetase (EC 2.7.6.1), encoded by WP_093257890.1.
- ATP + 5-Phospho-alpha-D-ribose 1-diphosphate -> Diphosphate + 1-(5-Phosphoribosyl)-ATP in the cytosol. ATP phosphoribosyltransferase (EC 2.4.2.17), encoded by WP_093261761.1.
- H2O + 1-(5-Phosphoribosyl)-ATP -> H+ + Diphosphate + 1-(5-Phosphoribosyl)-AMP in the cytosol. Phosphoribosyl-ATP pyrophosphatase (EC 3.6.1.31), encoded by WP_093261763.1.
- H2O + 1-(5-Phosphoribosyl)-AMP -> 1-(5-Phosphoribosyl)-5-[(5-phosphoribosylamino)methylideneamino]imidazole-4-carboxamide in the cytosol. Phosphoribosyl-AMP cyclohydrolase (EC 3.5.4.19), encoded by WP_093260195.1.
- 1-(5-Phosphoribosyl)-5-[(5-phosphoribosylamino)methylideneamino]imidazole-4-carboxamide <-> 5-[(5-phospho-1-deoxyribulos-1-ylamino)methylideneamino]-1-(5-phosphoribosyl)imidazole-4-carboxamide in the cytosol. 1-(5-phosphoribosyl)-5-[(5-phosphoribosylamino)methylideneamino)imidazole-4-carboxamide isomerase (EC 5.3.1.16), encoded by WP_093260177.1.
- L-Glutamine + 5-[(5-phospho-1-deoxyribulos-1-ylamino)methylideneamino]-1-(5-phosphoribosyl)imidazole-4-carboxamide -> 5-Amino-1-(5-Phospho-D-ribosyl)imidazole-4-carboxamide + D-erythro-1-(Imidazol-4-yl)glycerol 3-phosphate + L-Glutamate + H+ in the cytosol. Imidazole-glycerol-3-phosphate synthase (EC 4.1.3.-), encoded by WP_093260179.1.
- D-erythro-1-(Imidazol-4-yl)glycerol 3-phosphate -> H2O + 3-(Imidazol-4-yl)-2-oxopropyl phosphate in the cytosol. Imidazoleglycerol-phosphate dehydratase (EC 4.2.1.19), encoded by WP_093260171.1.
- L-Glutamate + 3-(Imidazol-4-yl)-2-oxopropyl phosphate -> 2-Oxoglutarate + L-Histidinol phosphate in the cytosol. Histidinol-phosphate transaminase (EC 2.6.1.9), encoded by WP_093260169.1 or WP_093263603.1.
- H2O + L-Histidinol phosphate -> L-Histidinol + Phosphate in the cytosol. Histidinol-phosphatase (EC 3.1.3.15), encoded by WP_093260819.1.
- H2O + L-Histidinol + 2 NAD+ -> 3 H+ + L-Histidine + 2 NADH in the cytosol. Histidinol dehydrogenase (EC 1.1.1.23), encoded by WP_093260167.1.
- L-Histidine -> Ammonium + Urocanate in the cytosol. Histidase r (EC 4.3.1.3), encoded by WP_093256813.1 or WP_093264450.1.
- H2O + Urocanate -> 4-Imidazolone-5-propanoate in the cytosol. Urocanase (EC 4.2.1.49), encoded by WP_093259455.1.
- H2O + 4-Imidazolone-5-propanoate -> H+ + N-Formimidoyl-L-glutamate in the cytosol. Imidazolonepropionase (EC 3.5.2.7), encoded by WP_093259461.1 or WP_093259655.1 or WP_093264517.1.
- 2 H+ + H2O + N-Formimidoyl-L-glutamate -> Ammonia + N-Formyl-L-glutamate in the cytosol. FORGLUIH (EC 3.5.3.13), encoded by WP_093259460.1.
- H2O + N-Formyl-L-glutamate -> Formate + L-Glutamate + 2 H+ in the cytosol. N-Formyl-L-glutamate amidohydrolase (EC 3.5.1.68), no gene assigned.

Genes: WP_093260015.1, WP_093261761.1, WP_093259460.1, WP_093256813.1, WP_093264450.1, WP_093260167.1, WP_093260819.1, WP_093260169.1, WP_093263603.1, WP_093260179.1, WP_093260171.1, WP_093259461.1, WP_093259655.1, WP_093264517.1, WP_093260195.1, WP_093261763.1, WP_093260177.1, WP_093257890.1, WP_093259455.1